# Cell cycle organisation > mitosis and meiosis > meiotic recombination > DNA strand exchange > HOP2-MND1 presynaptic filament stabilization complex > component HOP2

Organism: Allium sativum
Source: MapMan bin assignment (PLAZA 5.0)

Genes assigned to this bin (9):
Asa0G00682, Asa1G01865, Asa1G01866, Asa3G00109, Asa3G00110, Asa4G04486, Asa4G04487, Asa7G07731, Asa7G07732

Identifier: 13.3.5.4.5.2
Parent bin: Cell cycle organisation > mitosis and meiosis > meiotic recombination > DNA strand exchange > HOP2-MND1 presynaptic filament stabilization complex
